L-tryptophan biosynthesis in Pleomassaria siparia CBS 279.74

Class: Amino-acid biosynthesis. Proteins placed by automatic annotation (unreviewed entries).

Sub-pathway: L-tryptophan from chorismate
Step 4 of 5: indole-3-glycerol-phosphate synthase (EC 4.1.1.48); phosphoribosylanthranilate isomerase (EC 5.3.1.24); anthranilate synthase (EC 4.1.3.27). Genes: K504DRAFT_376740 (A0A6G1KCB2)
  1-(2-carboxyphenylamino)-1-deoxy-D-ribulose 5-phosphate + H(+) = (1S,2R)-1-C-(indol-3-yl)glycerol 3-phosphate + CO2 + H2O [RHEA:23476]
  N-(5-phospho-beta-D-ribosyl)anthranilate = 1-(2-carboxyphenylamino)-1-deoxy-D-ribulose 5-phosphate [RHEA:21540]
  chorismate + L-glutamine = anthranilate + pyruvate + L-glutamate + H(+) [RHEA:21732]
Step 5 of 5: tryptophan synthase (EC 4.2.1.20). Genes: K504DRAFT_503659 (A0A6G1K7Z9)
  (1S,2R)-1-C-(indol-3-yl)glycerol 3-phosphate + L-serine = D-glyceraldehyde 3-phosphate + L-tryptophan + H2O [RHEA:10532]

Not placed at a step:
Other members. Genes: K504DRAFT_425744 (A0A6G1KHY8)
